A KEGG organism pathway
Organism: Turicimonas muris YL45 (Prokaryotes > Bacteria > Betaproteobacteria > Burkholderiales)
Genes are placed on KEGG's reference pathway by orthology. The organism may not use every step.
Only part of this genome's gene assignments is listed here.

Reactions
- 3-Phospho-D-glycerate <=> 2-Phospho-D-glycerate. 2-Phospho-D-glycerate <=> 3-Phospho-D-glycerate (R01518, EC 5.4.2.11). Catalysed by 2,3-bisphosphoglycerate-dependent phosphoglycerate mutase: gpmA (I5Q81_05395).
- Enzyme N6-(dihydrolipoyl)lysine <=> Enzyme N6-(lipoyl)lysine. Enzyme N6-(dihydrolipoyl)lysine + NAD+ <=> Enzyme N6-(lipoyl)lysine + NADH + H+ (R07618, EC 1.8.1.4). Catalysed by dihydrolipoyl dehydrogenase: lpdA (I5Q81_12090).

The pathway described above: Glycolysis / Gluconeogenesis - Turicimonas muris YL45
KEGG pathway tmuy00010
Class: Metabolism > Carbohydrate metabolism
